Organism: Streptomyces harbinensis. Proteins placed by automatic annotation (unreviewed entries).

Member: ribonucleoside-diphosphate reductase (EC 1.17.4.1). Genes: SAMN05444716_105442 (A0A1I6UBN5), SAMN05444716_105443 (A0A1I6UBW1)
  a 2'-deoxyribonucleoside 5'-diphosphate + [thioredoxin]-disulfide + H2O = a ribonucleoside 5'-diphosphate + [thioredoxin]-dithiol [RHEA:23252]

Pathway: DNA replication (genetic information processing) in Streptomyces harbinensis.
